Organism: Oryza alta
Source: MapMan bin assignment (PLAZA 5.0)

Component APC3 (2):
GWHGAZTO088438, GWHGAZTO039679

Component APC6 (2):
GWHGAZTO001396, GWHGAZTO022987

Component APC7 (2):
GWHGAZTO081793, GWHGAZTO032763

Component APC8 (2):
GWHGAZTO032658, GWHGAZTO071528

MapMan bin: Cell cycle organisation > mitosis and meiosis > metaphase to anaphase transition > Anaphase-Promoting Complex/Cyclosome (APC/C)-dependent ubiquitination > APC/C E3 ubiquitin protein ligase complex > arc lamp subcomplex
Identifier: 13.3.3.1.1.2
Parent bin: Cell cycle organisation > mitosis and meiosis > metaphase to anaphase transition > Anaphase-Promoting Complex/Cyclosome (APC/C)-dependent ubiquitination > APC/C E3 ubiquitin protein ligase complex
Child terms with annotated genes: Cell cycle organisation > mitosis and meiosis > metaphase to anaphase transition > Anaphase-Promoting Complex/Cyclosome (APC/C)-dependent ubiquitination > APC/C E3 ubiquitin protein ligase complex > arc lamp subcomplex > component APC3 (2); Cell cycle organisation > mitosis and meiosis > metaphase to anaphase transition > Anaphase-Promoting Complex/Cyclosome (APC/C)-dependent ubiquitination > APC/C E3 ubiquitin protein ligase complex > arc lamp subcomplex > component APC6 (2); Cell cycle organisation > mitosis and meiosis > metaphase to anaphase transition > Anaphase-Promoting Complex/Cyclosome (APC/C)-dependent ubiquitination > APC/C E3 ubiquitin protein ligase complex > arc lamp subcomplex > component APC7 (2); Cell cycle organisation > mitosis and meiosis > metaphase to anaphase transition > Anaphase-Promoting Complex/Cyclosome (APC/C)-dependent ubiquitination > APC/C E3 ubiquitin protein ligase complex > arc lamp subcomplex > component APC8 (2)
